Peptidoglycan recycling in Xanthomonas campestris pv. campestris str. ATCC 33913

Class: Cell wall biogenesis. Proteins placed by automatic annotation (unreviewed entries).

Member: UDP-N-acetylmuramate L-alanyl-gamma-D-glutamyl-meso-2,6-diaminoheptanedioate ligase (EC 6.3.2.45). Genes: mpl (XCC3290, Q8P5P6)
  UDP-N-acetyl-alpha-D-muramate + L-alanyl-gamma-D-glutamyl-meso-2,6-diaminopimelate + ATP = UDP-N-acetyl-alpha-D-muramoyl-L-alanyl-gamma-D-glutamyl-meso-2,6-diaminopimelate + ADP + phosphate + H(+) [RHEA:29563]
